Protein biosynthesis > organelle machinery > mitochondrial ribosome biogenesis > small ribosomal subunit proteome > component mS81
Oryza sativa Japonica Group, MapMan bin assignment (MapMan store resource 541)

Identifier: 17.6.1.3.31
Parent bin: Protein biosynthesis > organelle machinery > mitochondrial ribosome biogenesis > small ribosomal subunit proteome

Genes assigned to this bin (1):
- LOC4323841 (pentatricopeptide repeat-containing protein At3g48250, chloroplastic)
